MRPL47: predicted functional interactions
Reactome functional interaction network. Organism: Homo sapiens.

MRPL47 has a predicted functional interaction (classifier score) with METTL17 (0.90), RACK1 (0.89), RPL26 (0.89), RPL26L1 (0.95), RPS6 (0.89), RPS8 (0.89).